MapMan bin: Protein biosynthesis > organelle machinery > plastidial ribosome > large ribosomal subunit proteome > component psRPL20
Species: Brassica oleracea
Database: MapMan bin assignment (PLAZA 5.0)
Identifier: 17.7.2.1.18
Parent bin: Protein biosynthesis > organelle machinery > plastidial ribosome > large ribosomal subunit proteome

Genes assigned to this bin (5):
BolC2t08921H, BolC6t36199H, BolSC29t60477H, BolSC29t60598H, BolSC47t61086H
